Phosphatidylinositol signaling system - Selaginella moellendorffii
KEGG pathway smo04070
Organism: Selaginella moellendorffii (Eukaryotes > Plants > other Vascular plants > Ferns)
The steps and any description are KEGG's general ones. This genome's genes are matched to them by orthology.
Class: Environmental Information Processing > Signal transduction

[Reactions]
- 1D-myo-Inositol 3-phosphate => myo-Inositol. 1D-myo-Inositol 3-phosphate + H2O <=> myo-Inositol + Orthophosphate (R01187, EC 3.1.3.25). Catalysed by myo-inositol-1(or 4)-monophosphatase: SELMODRAFT_104473, SELMODRAFT_167524; inositol-phosphate phosphatase / L-galactose 1-phosphate phosphatase: SELMODRAFT_232297, SELMODRAFT_234860; inositol-phosphate phosphatase / L-galactose 1-phosphate phosphatase / histidinol-phosphatase: SELMODRAFT_270021, SELMODRAFT_81253.
- myo-Inositol + CDP-diacylglycerol => 1-Phosphatidyl-D-myo-inositol. CDP-diacylglycerol + myo-Inositol <=> CMP + 1-Phosphatidyl-D-myo-inositol (R01802, EC 2.7.8.11). Catalysed by CDP-diacylglycerol--inositol 3-phosphatidyltransferase: SELMODRAFT_411677.
- 1-Phosphatidyl-D-myo-inositol => 1,2-Diacyl-sn-glycerol + Inositol 1-phosphate. 1-Phosphatidyl-D-myo-inositol + H2O <=> Inositol 1-phosphate + 1,2-Diacyl-sn-glycerol (R03332, EC 3.1.4.11). Catalysed by phosphatidylinositol phospholipase C, delta: SELMODRAFT_109775, SELMODRAFT_158000, SELMODRAFT_180165, SELMODRAFT_75628.
- Inositol 1-phosphate => myo-Inositol. Inositol 1-phosphate + H2O <=> myo-Inositol + Orthophosphate (R01185, EC 3.1.3.25). Catalysed by myo-inositol-1(or 4)-monophosphatase: SELMODRAFT_104473, SELMODRAFT_167524; inositol-phosphate phosphatase / L-galactose 1-phosphate phosphatase: SELMODRAFT_232297, SELMODRAFT_234860; inositol-phosphate phosphatase / L-galactose 1-phosphate phosphatase / histidinol-phosphatase: SELMODRAFT_270021, SELMODRAFT_81253.
- 1,2-Diacyl-sn-glycerol => Phosphatidate. ATP + 1,2-Diacyl-sn-glycerol <=> ADP + Phosphatidate (R02240, EC 2.7.1.107). Catalysed by diacylglycerol kinase (ATP): SELMODRAFT_110542, SELMODRAFT_115839, SELMODRAFT_135099, SELMODRAFT_137118, SELMODRAFT_173850, SELMODRAFT_439175, SELMODRAFT_443412, SELMODRAFT_90522.
- Phosphatidate => CDP-diacylglycerol. CTP + Phosphatidate <=> Diphosphate + CDP-diacylglycerol (R01799, EC 2.7.7.41). Catalysed by phosphatidate cytidylyltransferase: SELMODRAFT_112372, SELMODRAFT_270747, SELMODRAFT_271059.
- 1-Phosphatidyl-D-myo-inositol => 1-Phosphatidyl-1D-myo-inositol 4-phosphate. ATP + 1-Phosphatidyl-D-myo-inositol <=> ADP + 1-Phosphatidyl-1D-myo-inositol 4-phosphate (R03361, EC 2.7.1.67). Catalysed by phosphatidylinositol 4-kinase A: SELMODRAFT_181608, SELMODRAFT_92319; phosphatidylinositol 4-kinase B: SELMODRAFT_269945, SELMODRAFT_97324.
- 1-Phosphatidyl-1D-myo-inositol 4-phosphate => 1-Phosphatidyl-D-myo-inositol 4,5-bisphosphate. ATP + 1-Phosphatidyl-1D-myo-inositol 4-phosphate <=> ADP + 1-Phosphatidyl-D-myo-inositol 4,5-bisphosphate (R03469, EC 2.7.1.68). Catalysed by 1-phosphatidylinositol-4-phosphate 5-kinase: SELMODRAFT_124004, SELMODRAFT_230263, SELMODRAFT_235590, SELMODRAFT_449229, SELMODRAFT_449262, SELMODRAFT_88573.
- 1-Phosphatidyl-D-myo-inositol 4,5-bisphosphate => D-myo-Inositol 1,4,5-trisphosphate + 1,2-Diacyl-sn-glycerol. 1-Phosphatidyl-D-myo-inositol 4,5-bisphosphate + H2O <=> D-myo-Inositol 1,4,5-trisphosphate + 1,2-Diacyl-sn-glycerol (R03435, EC 3.1.4.11). Catalysed by phosphatidylinositol phospholipase C, delta: SELMODRAFT_109775, SELMODRAFT_158000, SELMODRAFT_180165, SELMODRAFT_75628.
- 1D-myo-Inositol 1,4-bisphosphate => myo-Inositol 4-phosphate. 1D-myo-Inositol 1,3,4-trisphosphate + H2O <=> D-myo-Inositol 3,4-bisphosphate + Orthophosphate (R03427, EC 3.1.3.57). Catalysed by 3'(2'), 5'-bisphosphate nucleotidase / inositol polyphosphate 1-phosphatase: SELMODRAFT_234473, SELMODRAFT_97708.
- myo-Inositol 4-phosphate => myo-Inositol. myo-Inositol 4-phosphate + H2O <=> myo-Inositol + Orthophosphate (R01186, EC 3.1.3.25). Catalysed by myo-inositol-1(or 4)-monophosphatase: SELMODRAFT_104473, SELMODRAFT_167524; inositol-phosphate phosphatase / L-galactose 1-phosphate phosphatase: SELMODRAFT_232297, SELMODRAFT_234860; inositol-phosphate phosphatase / L-galactose 1-phosphate phosphatase / histidinol-phosphatase: SELMODRAFT_270021, SELMODRAFT_81253.
- 1D-myo-Inositol 1,3,4-trisphosphate => D-myo-Inositol 3,4-bisphosphate. 1D-myo-Inositol 1,4-bisphosphate + H2O <=> myo-Inositol 4-phosphate + Orthophosphate (R03393, EC 3.1.3.57). Catalysed by 3'(2'), 5'-bisphosphate nucleotidase / inositol polyphosphate 1-phosphatase: SELMODRAFT_234473, SELMODRAFT_97708.
- 1D-myo-Inositol 1,3,4-trisphosphate => 1D-myo-Inositol 1,3,4,6-tetrakisphosphate. ATP + 1D-myo-Inositol 1,3,4-trisphosphate <=> ADP + 1D-myo-Inositol 1,3,4,6-tetrakisphosphate (R03429, EC 2.7.1.159). Catalysed by inositol-1,3,4-trisphosphate 5/6-kinase / inositol-tetrakisphosphate 1-kinase: SELMODRAFT_228325, SELMODRAFT_232261.
- 1D-myo-Inositol 1,3,4,6-tetrakisphosphate => 1D-myo-Inositol 1,3,4,5,6-pentakisphosphate. ATP + 1D-myo-Inositol 1,3,4,6-tetrakisphosphate <=> ADP + 1D-myo-Inositol 1,3,4,5,6-pentakisphosphate (R03478, EC 2.7.1.140). Catalysed by inositol-polyphosphate multikinase: SELMODRAFT_102174, SELMODRAFT_79570.
- 1D-myo-Inositol 1,3,4,5,6-pentakisphosphate => Phytic acid. Phytic acid + ADP <=> 1D-myo-Inositol 1,3,4,5,6-pentakisphosphate + ATP (R05202, EC 2.7.1.158). Catalysed by inositol-pentakisphosphate 2-kinase: SELMODRAFT_111972, SELMODRAFT_136205.
- Phytic acid => 1-Diphosinositol pentakisphosphate. ATP + Phytic acid <=> ADP + 1-Diphosinositol pentakisphosphate (R05799, EC 2.7.4.24). Catalysed by inositol-hexakisphosphate/diphosphoinositol-pentakisphosphate 1-kinase: SELMODRAFT_429797, SELMODRAFT_444048.
- 5-PP-InsP5 => 1D-myo-Inositol 1,5-bis(diphosphate) 2,3,4,6-tetrakisphosphate. ATP + 5-PP-InsP5 <=> ADP + 1D-myo-Inositol 1,5-bis(diphosphate) 2,3,4,6-tetrakisphosphate (R08964, EC 2.7.4.24). Catalysed by inositol-hexakisphosphate/diphosphoinositol-pentakisphosphate 1-kinase: SELMODRAFT_429797, SELMODRAFT_444048.
- 1D-myo-Inositol 1,3,4,5-tetrakisphosphate => 1D-myo-Inositol 1,3,4,5,6-pentakisphosphate. ATP + 1D-myo-Inositol 1,3,4,5-tetrakisphosphate <=> ADP + 1D-myo-Inositol 1,3,4,5,6-pentakisphosphate (R10953, EC 2.7.1.151). Catalysed by inositol-polyphosphate multikinase: SELMODRAFT_102174, SELMODRAFT_79570.
- D-myo-Inositol 1,4,5-trisphosphate => 1D-myo-Inositol 1,4,5,6-tetrakisphosphate. ATP + D-myo-Inositol 1,4,5-trisphosphate <=> ADP + 1D-myo-Inositol 1,4,5,6-tetrakisphosphate (R05800, EC 2.7.1.151). Catalysed by inositol-polyphosphate multikinase: SELMODRAFT_102174, SELMODRAFT_79570.
- 1D-myo-Inositol 1,4,5,6-tetrakisphosphate => 1D-myo-Inositol 1,3,4,5,6-pentakisphosphate. ATP + 1D-myo-Inositol 1,4,5,6-tetrakisphosphate <=> ADP + 1D-myo-Inositol 1,3,4,5,6-pentakisphosphate (R05801, EC 2.7.1.151). Catalysed by inositol-polyphosphate multikinase: SELMODRAFT_102174, SELMODRAFT_79570.
- 1-Phosphatidyl-1D-myo-inositol 3-phosphate => 1-Phosphatidyl-D-myo-inositol. 1-Phosphatidyl-1D-myo-inositol 3-phosphate + H2O <=> 1-Phosphatidyl-D-myo-inositol + Orthophosphate (R03363, EC 3.1.3.67). Catalysed by phosphatidylinositol-3,4,5-trisphosphate 3-phosphatase and dual-specificity protein phosphatase PTEN: SELMODRAFT_132165, SELMODRAFT_165134, SELMODRAFT_167184, SELMODRAFT_91219.
- 1-Phosphatidyl-D-myo-inositol => 1-Phosphatidyl-1D-myo-inositol 3-phosphate. ATP + 1-Phosphatidyl-D-myo-inositol <=> ADP + 1-Phosphatidyl-1D-myo-inositol 3-phosphate (R03362, EC 2.7.1.137). Catalysed by phosphatidylinositol 3-kinase: SELMODRAFT_118849, SELMODRAFT_129115, SELMODRAFT_268853, SELMODRAFT_97360.
- 1-Phosphatidyl-1D-myo-inositol 3-phosphate => 1-Phosphatidyl-1D-myo-inositol 3,5-bisphosphate. ATP + 1-Phosphatidyl-1D-myo-inositol 3-phosphate <=> ADP + 1-Phosphatidyl-1D-myo-inositol 3,5-bisphosphate (R05802, EC 2.7.1.150). Catalysed by 1-phosphatidylinositol-3-phosphate 5-kinase: SELMODRAFT_144057, SELMODRAFT_152378.
- 1-Phosphatidyl-1D-myo-inositol 3,5-bisphosphate => 1-Phosphatidyl-1D-myo-inositol 5-phosphate. 1-Phosphatidyl-1D-myo-inositol 3,5-bisphosphate + H2O <=> 1-Phosphatidyl-1D-myo-inositol 5-phosphate + Orthophosphate (R10928, EC 3.1.3.95). Catalysed by myotubularin-related protein 1/2: SELMODRAFT_437478.
- Phosphatidylinositol-3,4,5-trisphosphate => 1-Phosphatidyl-D-myo-inositol 4,5-bisphosphate. Phosphatidylinositol-3,4,5-trisphosphate + H2O <=> 1-Phosphatidyl-D-myo-inositol 4,5-bisphosphate + Orthophosphate (R04513, EC 3.1.3.67). Catalysed by phosphatidylinositol-3,4,5-trisphosphate 3-phosphatase and dual-specificity protein phosphatase PTEN: SELMODRAFT_132165, SELMODRAFT_165134, SELMODRAFT_167184, SELMODRAFT_91219.
- 1-Phosphatidyl-1D-myo-inositol 4-phosphate => 1,2-Diacyl-sn-glycerol + 1D-myo-Inositol 1,4-bisphosphate. 1-Phosphatidyl-1D-myo-inositol 4-phosphate + H2O <=> 1D-myo-Inositol 1,4-bisphosphate + 1,2-Diacyl-sn-glycerol (R10952, EC 3.1.4.11). Catalysed by phosphatidylinositol phospholipase C, delta: SELMODRAFT_109775, SELMODRAFT_158000, SELMODRAFT_180165, SELMODRAFT_75628.
- 1-Phosphatidyl-1D-myo-inositol 4-phosphate => 1-Phosphatidyl-D-myo-inositol. 1-Phosphatidyl-1D-myo-inositol 4-phosphate + H2O <=> 1-Phosphatidyl-D-myo-inositol + Orthophosphate (R11680, EC 3.1.3.-). Catalysed by phosphatidylinositol 4-phosphatase: SELMODRAFT_110950, SELMODRAFT_173342, SELMODRAFT_181271, SELMODRAFT_233012, SELMODRAFT_270067, SELMODRAFT_404489, SELMODRAFT_404491, SELMODRAFT_420077, SELMODRAFT_446439.
- 1-Phosphatidyl-D-myo-inositol => 1-Phosphatidyl-1D-myo-inositol 5-phosphate. ATP + 1-Phosphatidyl-D-myo-inositol <=> ADP + 1-Phosphatidyl-1D-myo-inositol 5-phosphate (R10951, EC 2.7.1.150). Catalysed by 1-phosphatidylinositol-3-phosphate 5-kinase: SELMODRAFT_144057, SELMODRAFT_152378.

[Other genes on the map]
- SELMODRAFT_107557: hypothetical protein [K02183]
- SELMODRAFT_120223: hypothetical protein [K02183]
- SELMODRAFT_130091: hypothetical protein [K02183]
- SELMODRAFT_141966: hypothetical protein [K02183]
- SELMODRAFT_157693: hypothetical protein [K02183]
- SELMODRAFT_159200: hypothetical protein [K02183]
- SELMODRAFT_172372: hypothetical protein [K02183]
- SELMODRAFT_181303: hypothetical protein [K02183]
- SELMODRAFT_233374: hypothetical protein [K02183]
- SELMODRAFT_236268: hypothetical protein [K02183]
- SELMODRAFT_270984: hypothetical protein [K02183]
- SELMODRAFT_413463: hypothetical protein [K02183]
- SELMODRAFT_423620: hypothetical protein [K02183]
- SELMODRAFT_81875: hypothetical protein [K02183]
- SELMODRAFT_83841: hypothetical protein [K02183]
